Citrate cycle (TCA cycle) - Dickeya dianthicola
KEGG pathway ddq00020
Organism: Dickeya dianthicola (Prokaryotes > Bacteria > Enterobacteria > Dickeya)
The steps and any description are KEGG's general ones. This genome's genes are matched to them by orthology.
Class: Metabolism > Carbohydrate metabolism

## Citrate cycle (TCA cycle, Krebs cycle) (module M00009, complete in this genome)
(1) Acetyl-CoA + Oxaloacetate <=> Citrate. Citrate + CoA <=> Acetyl-CoA + H2O + Oxaloacetate (R00351, EC 2.3.3.1). Catalysed by citrate synthase: DDI_1053.
(2) Citrate <=> Isocitrate. Citrate <=> cis-Aconitate + H2O (R01325, EC 4.2.1.3). Catalysed by aconitate hydratase: DDI_2378; aconitate hydratase 2 / 2-methylisocitrate dehydratase: DDI_3519. Then: Isocitrate <=> cis-Aconitate + H2O (R01900, EC 4.2.1.3). Catalysed by aconitate hydratase: DDI_2378; aconitate hydratase 2 / 2-methylisocitrate dehydratase: DDI_3519. Alternatively: Citrate <=> Isocitrate (R01324, EC 4.2.1.3). Catalysed by aconitate hydratase: DDI_2378; aconitate hydratase 2 / 2-methylisocitrate dehydratase: DDI_3519.
(3) Isocitrate => 2-Oxoglutarate. Isocitrate + NADP+ <=> Oxalosuccinate + NADPH + H+ (R01899, EC 1.1.1.42). Catalysed by isocitrate dehydrogenase: DDI_2132. Then: Oxalosuccinate <=> 2-Oxoglutarate + CO2 (R00268, EC 1.1.1.42). Catalysed by isocitrate dehydrogenase: DDI_2132. Alternatively: Isocitrate + NADP+ <=> 2-Oxoglutarate + CO2 + NADPH + H+ (R00267, EC 1.1.1.42). Catalysed by isocitrate dehydrogenase: DDI_2132.
(4) 2-Oxoglutarate + Enzyme N6-(lipoyl)lysine => [Dihydrolipoyllysine-residue succinyltransferase] S-succinyldihydrolipoyllysine. 2-Oxoglutarate + Thiamin diphosphate <=> 3-Carboxy-1-hydroxypropyl-ThPP + CO2 (R00621, EC 1.2.4.2). Catalysed by 2-oxoglutarate dehydrogenase E1 component: DDI_1059. Then: 3-Carboxy-1-hydroxypropyl-ThPP + Enzyme N6-(lipoyl)lysine <=> [Dihydrolipoyllysine-residue succinyltransferase] S-succinyldihydrolipoyllysine + Thiamin diphosphate (R03316, EC 1.2.4.2). Catalysed by 2-oxoglutarate dehydrogenase E1 component: DDI_1059. Alternatively: 2-Oxoglutarate + Enzyme N6-(lipoyl)lysine <=> [Dihydrolipoyllysine-residue succinyltransferase] S-succinyldihydrolipoyllysine + CO2 (R01700, EC 1.2.4.2). Catalysed by 2-oxoglutarate dehydrogenase E1 component: DDI_1059.
(5) [Dihydrolipoyllysine-residue succinyltransferase] S-succinyldihydrolipoyllysine <=> Succinyl-CoA + Enzyme N6-(dihydrolipoyl)lysine. Succinyl-CoA + Enzyme N6-(dihydrolipoyl)lysine <=> CoA + [Dihydrolipoyllysine-residue succinyltransferase] S-succinyldihydrolipoyllysine (R02570, EC 2.3.1.61). Catalysed by 2-oxoglutarate dehydrogenase E2 component (dihydrolipoamide succinyltransferase): DDI_1060.
(6) Enzyme N6-(dihydrolipoyl)lysine <=> Enzyme N6-(lipoyl)lysine. Enzyme N6-(dihydrolipoyl)lysine + NAD+ <=> Enzyme N6-(lipoyl)lysine + NADH + H+ (R07618, EC 1.8.1.4). Catalysed by dihydrolipoyl dehydrogenase: DDI_3524.
(7) Succinyl-CoA <=> Succinate. ATP + Succinate + CoA <=> ADP + Orthophosphate + Succinyl-CoA (R00405, EC 6.2.1.5). Catalysed by succinyl-CoA synthetase alpha subunit: DDI_1062; succinyl-CoA synthetase beta subunit: DDI_1061.
(8) Succinate <=> Fumarate. Quinone + Succinate <=> Hydroquinone + Fumarate (R02164, EC 1.3.5.1). Catalysed by succinate dehydrogenase flavoprotein subunit: DDI_1056; succinate dehydrogenase iron-sulfur subunit: DDI_1057; succinate dehydrogenase cytochrome b subunit: DDI_1054; succinate dehydrogenase membrane anchor subunit: DDI_1055; succinate dehydrogenase flavoprotein subunit: DDI_3785; succinate dehydrogenase iron-sulfur subunit: DDI_3786; succinate dehydrogenase subunit C: DDI_3787; succinate dehydrogenase subunit D: DDI_3788.
(9) Fumarate <=> (S)-Malate. (S)-Malate <=> Fumarate + H2O (R01082, EC 4.2.1.2). Catalysed by fumarate hydratase, class I: DDI_0653; fumarate hydratase, class II: DDI_1956.
(10) (S)-Malate => Oxaloacetate. (S)-Malate + NAD+ <=> Oxaloacetate + NADH + H+ (R00342, EC 1.1.1.37). Catalysed by malate dehydrogenase: DDI_0434. Alternatively: (S)-Malate + Quinone <=> Oxaloacetate + Hydroquinone (R00361, EC 1.1.5.4). Catalysed by malate dehydrogenase (quinone): DDI_2773.

## Pyruvate oxidation, pyruvate => acetyl-CoA (module M00307, complete in this genome)
(1) Pyruvate + Thiamin diphosphate => 2-(alpha-Hydroxyethyl)thiamine diphosphate. Pyruvate + Thiamin diphosphate <=> 2-(alpha-Hydroxyethyl)thiamine diphosphate + CO2 (R00014, EC 1.2.4.1). Catalysed by pyruvate dehydrogenase E1 component: DDI_3526.
(2) 2-(alpha-Hydroxyethyl)thiamine diphosphate + Enzyme N6-(lipoyl)lysine <=> [Dihydrolipoyllysine-residue acetyltransferase] S-acetyldihydrolipoyllysine + Thiamin diphosphate (R03270, EC 1.2.4.1). Catalysed by pyruvate dehydrogenase E1 component: DDI_3526.
(3) [Dihydrolipoyllysine-residue acetyltransferase] S-acetyldihydrolipoyllysine <=> Acetyl-CoA + Enzyme N6-(dihydrolipoyl)lysine. Acetyl-CoA + Enzyme N6-(dihydrolipoyl)lysine <=> CoA + [Dihydrolipoyllysine-residue acetyltransferase] S-acetyldihydrolipoyllysine (R02569, EC 2.3.1.12). Catalysed by pyruvate dehydrogenase E2 component (dihydrolipoyllysine-residue acetyltransferase): DDI_3525.
  Alternative to steps 1-3: Pyruvate => Acetyl-CoA. Pyruvate + CoA + NAD+ <=> Acetyl-CoA + CO2 + NADH + H+ (R00209, EC 1.2.1.104). Catalysed by pyruvate dehydrogenase E1 component: DDI_3526; dihydrolipoyl dehydrogenase: DDI_3524; pyruvate dehydrogenase E2 component (dihydrolipoyllysine-residue acetyltransferase): DDI_3525. Alternatively: 2 Reduced ferredoxin + Acetyl-CoA + CO2 + 2 H+ <=> 2 Oxidized ferredoxin + Pyruvate + CoA (R01196, EC 1.2.7.1). Catalysed by pyruvate-ferredoxin/flavodoxin oxidoreductase: DDI_3757. Alternatively: Pyruvate + CoA + Oxidized flavodoxin <=> Acetyl-CoA + CO2 + Reduced flavodoxin (R10866, EC 1.2.8.1). Catalysed by pyruvate-ferredoxin/flavodoxin oxidoreductase: DDI_3757.
(4) Enzyme N6-(dihydrolipoyl)lysine <=> Enzyme N6-(lipoyl)lysine. Reaction R07618 (DDI_3524), as in step 6 of module M00009.

## Further reactions
  Oxaloacetate => Phosphoenolpyruvate. ATP + Oxaloacetate <=> ADP + Phosphoenolpyruvate + CO2 (R00341, EC 4.1.1.49). Catalysed by phosphoenolpyruvate carboxykinase (ATP): DDI_3923.

## Modules complete in this genome
  Citrate cycle, first carbon oxidation, oxaloacetate => 2-oxoglutarate (M00010)
  Citrate cycle, second carbon oxidation, 2-oxoglutarate => oxaloacetate (M00011)
  Gluconeogenesis, oxaloacetate => fructose-6P (M00003)
  Citrate cycle (TCA cycle, Krebs cycle) (M00009)
  Pyruvate oxidation, pyruvate => acetyl-CoA (M00307)
